L-methionine biosynthesis via de novo pathway in Eptatretus burgeri

Class: Amino-acid biosynthesis. Proteins placed by automatic annotation (unreviewed entries).

Sub-pathway: L-methionine from L-homocysteine (MetH route)
Step 1 of 1: methionine synthase (EC 2.1.1.13). Genes: ENSEBUG00000006867.1 (A0A8C4Q775)
  (6S)-5-methyl-5,6,7,8-tetrahydrofolate + L-homocysteine = (6S)-5,6,7,8-tetrahydrofolate + L-methionine [RHEA:11172]

Not placed at a step:
Other members. Genes: ENSEBUG00000004240.1 (A0A8C4NGL0), ENSEBUG00000009941.1 (A0A8C4QI45)
